Phosphatidylinositol signaling system - Petromyzon marinus (sea lamprey)
KEGG pathway pmrn04070
Organism: Petromyzon marinus (sea lamprey) (Eukaryotes > Animals > other Vertebrates > Jawless fishes)
Genes are placed on KEGG's reference pathway by orthology. The organism may not use every step.
Class: Environmental Information Processing > Signal transduction

[Reactions]
* 1D-myo-Inositol 3-phosphate => myo-Inositol. 1D-myo-Inositol 3-phosphate + H2O <=> myo-Inositol + Orthophosphate (R01187, EC 3.1.3.25). Catalysed by myo-inositol-1(or 4)-monophosphatase: 116952030.
* myo-Inositol + CDP-diacylglycerol => 1-Phosphatidyl-D-myo-inositol. CDP-diacylglycerol + myo-Inositol <=> CMP + 1-Phosphatidyl-D-myo-inositol (R01802, EC 2.7.8.11). Catalysed by CDP-diacylglycerol--inositol 3-phosphatidyltransferase: CDIPT (116958413).
* 1-Phosphatidyl-D-myo-inositol => 1,2-Diacyl-sn-glycerol + Inositol 1-phosphate. 1-Phosphatidyl-D-myo-inositol + H2O <=> Inositol 1-phosphate + 1,2-Diacyl-sn-glycerol (R03332, EC 3.1.4.11). Catalysed by phosphatidylinositol phospholipase C, gamma-1: 116945727, 116954188, 116957023; phosphatidylinositol phospholipase C, delta: 116938561, 116938622, 116947276; phosphatidylinositol phospholipase C, beta: PLCB1 (116939736), 116943154, 116948421, 116953936; phosphatidylinositol phospholipase C, epsilon: PLCE1 (116940751).
* Inositol 1-phosphate => myo-Inositol. Inositol 1-phosphate + H2O <=> myo-Inositol + Orthophosphate (R01185, EC 3.1.3.25). Catalysed by myo-inositol-1(or 4)-monophosphatase: 116952030.
* 1,2-Diacyl-sn-glycerol => Phosphatidate. ATP + 1,2-Diacyl-sn-glycerol <=> ADP + Phosphatidate (R02240, EC 2.7.1.107). Catalysed by diacylglycerol kinase (ATP): DGKB (116938745), 116940025, DGKQ (116940696), 116941046, 116945674, 116952594, 116954547, DGKE (116955198).
* Phosphatidate => CDP-diacylglycerol. CTP + Phosphatidate <=> Diphosphate + CDP-diacylglycerol (R01799, EC 2.7.7.41). Catalysed by phosphatidate cytidylyltransferase: CDS2 (116940303), 116950985.
* 1-Phosphatidyl-D-myo-inositol => 1-Phosphatidyl-1D-myo-inositol 4-phosphate. ATP + 1-Phosphatidyl-D-myo-inositol <=> ADP + 1-Phosphatidyl-1D-myo-inositol 4-phosphate (R03361, EC 2.7.1.67). Catalysed by phosphatidylinositol 4-kinase A: PI4KA (116939105); phosphatidylinositol 4-kinase type 2: 116940544, PI4K2B (116944671); phosphatidylinositol 4-kinase B: 116942191, 116950736.
* 1-Phosphatidyl-1D-myo-inositol 4-phosphate => 1-Phosphatidyl-D-myo-inositol 4,5-bisphosphate. ATP + 1-Phosphatidyl-1D-myo-inositol 4-phosphate <=> ADP + 1-Phosphatidyl-D-myo-inositol 4,5-bisphosphate (R03469, EC 2.7.1.68). Catalysed by 1-phosphatidylinositol-4-phosphate 5-kinase: 116954960.
* 1-Phosphatidyl-D-myo-inositol 4,5-bisphosphate => D-myo-Inositol 1,4,5-trisphosphate + 1,2-Diacyl-sn-glycerol. 1-Phosphatidyl-D-myo-inositol 4,5-bisphosphate + H2O <=> D-myo-Inositol 1,4,5-trisphosphate + 1,2-Diacyl-sn-glycerol (R03435, EC 3.1.4.11). Catalysed by phosphatidylinositol phospholipase C, gamma-1: 116945727, 116954188, 116957023; phosphatidylinositol phospholipase C, delta: 116938561, 116938622, 116947276; phosphatidylinositol phospholipase C, beta: PLCB1, 116943154, 116948421, 116953936; phosphatidylinositol phospholipase C, epsilon: PLCE1.
* D-myo-Inositol 1,4,5-trisphosphate => 1D-myo-Inositol 1,4-bisphosphate. D-myo-Inositol 1,4,5-trisphosphate + H2O <=> 1D-myo-Inositol 1,4-bisphosphate + Orthophosphate (R03394, EC 3.1.3.56). Catalysed by inositol polyphosphate 5-phosphatase INPP5A: INPP5A (116941390).
* 1D-myo-Inositol 1,4-bisphosphate => myo-Inositol 4-phosphate. 1D-myo-Inositol 1,3,4-trisphosphate + H2O <=> D-myo-Inositol 3,4-bisphosphate + Orthophosphate (R03427, EC 3.1.3.57). Catalysed by inositol polyphosphate 1-phosphatase: INPP1 (116947234).
* myo-Inositol 4-phosphate => myo-Inositol. myo-Inositol 4-phosphate + H2O <=> myo-Inositol + Orthophosphate (R01186, EC 3.1.3.25). Catalysed by myo-inositol-1(or 4)-monophosphatase: 116952030.
* D-myo-Inositol 1,4,5-trisphosphate => 1D-myo-Inositol 1,3,4,5-tetrakisphosphate. ATP + D-myo-Inositol 1,4,5-trisphosphate <=> ADP + 1D-myo-Inositol 1,3,4,5-tetrakisphosphate (R03433, EC 2.7.1.127). Catalysed by 1D-myo-inositol-triphosphate 3-kinase: 116943254, 116947292, 116947722.
* 1D-myo-Inositol 1,3,4,5-tetrakisphosphate => 1D-myo-Inositol 1,3,4-trisphosphate. 1D-myo-Inositol 1,3,4,5-tetrakisphosphate + H2O <=> 1D-myo-Inositol 1,3,4-trisphosphate + Orthophosphate (R03430, EC 3.1.3.56). Catalysed by inositol polyphosphate 5-phosphatase INPP5A: INPP5A.
* 1D-myo-Inositol 1,3,4-trisphosphate => D-myo-Inositol 3,4-bisphosphate. 1D-myo-Inositol 1,4-bisphosphate + H2O <=> myo-Inositol 4-phosphate + Orthophosphate (R03393, EC 3.1.3.57). Catalysed by inositol polyphosphate 1-phosphatase: INPP1.
* 1D-myo-Inositol 1,3,4-trisphosphate => 1D-myo-Inositol 1,3,4,6-tetrakisphosphate. ATP + 1D-myo-Inositol 1,3,4-trisphosphate <=> ADP + 1D-myo-Inositol 1,3,4,6-tetrakisphosphate (R03429, EC 2.7.1.159). Catalysed by inositol-1,3,4-trisphosphate 5/6-kinase / inositol-tetrakisphosphate 1-kinase: 116939790, 116948276.
* 1D-myo-Inositol 1,3,4,6-tetrakisphosphate => 1D-myo-Inositol 1,3,4,5,6-pentakisphosphate. ATP + 1D-myo-Inositol 1,3,4,6-tetrakisphosphate <=> ADP + 1D-myo-Inositol 1,3,4,5,6-pentakisphosphate (R03478, EC 2.7.1.140). Catalysed by inositol-polyphosphate multikinase: IPMK (116940202).
* 1D-myo-Inositol 1,3,4,5,6-pentakisphosphate => Phytic acid. Phytic acid + ADP <=> 1D-myo-Inositol 1,3,4,5,6-pentakisphosphate + ATP (R05202, EC 2.7.1.158). Catalysed by inositol-pentakisphosphate 2-kinase: IPPK (116938416).
* Phytic acid => 1-Diphosinositol pentakisphosphate. ATP + Phytic acid <=> ADP + 1-Diphosinositol pentakisphosphate (R05799, EC 2.7.4.24). Catalysed by inositol-hexakisphosphate/diphosphoinositol-pentakisphosphate 1-kinase: 116941111, 116950846.
* 1-Diphosinositol pentakisphosphate => 1D-myo-Inositol 1,5-bis(diphosphate) 2,3,4,6-tetrakisphosphate. ATP + 1-Diphosinositol pentakisphosphate <=> ADP + 1D-myo-Inositol 1,5-bis(diphosphate) 2,3,4,6-tetrakisphosphate (R10548, EC 2.7.4.21). Catalysed by inositol-hexakisphosphate 5-kinase: IP6K1 (116947420), 116947473, IP6K2 (116947474).
* Phytic acid => 5-PP-InsP5. ATP + Phytic acid <=> ADP + 5-PP-InsP5 (R09087, EC 2.7.4.21). Catalysed by inositol-hexakisphosphate 5-kinase: IP6K1, 116947473, IP6K2.
* 5-PP-InsP5 => 1D-myo-Inositol 1,5-bis(diphosphate) 2,3,4,6-tetrakisphosphate. ATP + 5-PP-InsP5 <=> ADP + 1D-myo-Inositol 1,5-bis(diphosphate) 2,3,4,6-tetrakisphosphate (R08964, EC 2.7.4.24). Catalysed by inositol-hexakisphosphate/diphosphoinositol-pentakisphosphate 1-kinase: 116941111, 116950846.
* 1D-myo-Inositol 1,3,4-trisphosphate => D-myo-Inositol 1,3-bisphosphate. 1D-myo-Inositol 1,3,4-trisphosphate + H2O <=> D-myo-Inositol 1,3-bisphosphate + Orthophosphate (R10950, EC 3.1.3.66). Catalysed by inositol polyphosphate-4-phosphatase: INPP4A (116943603), 116955734.
* 1D-myo-Inositol 1,3,4,5-tetrakisphosphate => 1D-myo-Inositol 1,3,4,5,6-pentakisphosphate. ATP + 1D-myo-Inositol 1,3,4,5-tetrakisphosphate <=> ADP + 1D-myo-Inositol 1,3,4,5,6-pentakisphosphate (R10953, EC 2.7.1.151). Catalysed by inositol-polyphosphate multikinase: IPMK.
* D-myo-Inositol 1,4,5-trisphosphate => 1D-myo-Inositol 1,4,5,6-tetrakisphosphate. ATP + D-myo-Inositol 1,4,5-trisphosphate <=> ADP + 1D-myo-Inositol 1,4,5,6-tetrakisphosphate (R05800, EC 2.7.1.151). Catalysed by inositol-polyphosphate multikinase: IPMK.
* 1D-myo-Inositol 1,4,5,6-tetrakisphosphate => 1D-myo-Inositol 1,3,4,5,6-pentakisphosphate. ATP + 1D-myo-Inositol 1,4,5,6-tetrakisphosphate <=> ADP + 1D-myo-Inositol 1,3,4,5,6-pentakisphosphate (R05801, EC 2.7.1.151). Catalysed by inositol-polyphosphate multikinase: IPMK.
* 1-Phosphatidyl-D-myo-inositol 4,5-bisphosphate => 1-Phosphatidyl-1D-myo-inositol 4-phosphate. 1-Phosphatidyl-D-myo-inositol 4,5-bisphosphate + H2O <=> 1-Phosphatidyl-1D-myo-inositol 4-phosphate + Orthophosphate (R04404, EC 3.1.3.36). Catalysed by inositol polyphosphate 5-phosphatase INPP5B/F: 116952895, INPP5B (116955644); inositol polyphosphate 5-phosphatase INPP5E: INPP5E (116955352); synaptojanin: SYNJ1 (116942019).
* 1-Phosphatidyl-1D-myo-inositol 4-phosphate => 1-Phosphatidyl-1D-myo-inositol 3,4-bisphosphate. ATP + 1-Phosphatidyl-1D-myo-inositol 4-phosphate <=> ADP + 1-Phosphatidyl-1D-myo-inositol 3,4-bisphosphate (R05795, EC 2.7.1.154). Catalysed by phosphatidylinositol-4-phosphate 3-kinase: 116939884, 116944414; phosphoinositide-3-kinase regulatory subunit alpha/beta/delta: 116948911.
* 1-Phosphatidyl-1D-myo-inositol 3,4-bisphosphate => 1-Phosphatidyl-1D-myo-inositol 3-phosphate. D-myo-Inositol 3,4-bisphosphate + H2O <=> 1D-myo-Inositol 3-phosphate + Orthophosphate (R04372, EC 3.1.3.66). Catalysed by inositol polyphosphate-4-phosphatase: INPP4A, 116955734.
* 1-Phosphatidyl-1D-myo-inositol 3-phosphate => 1-Phosphatidyl-D-myo-inositol. 1-Phosphatidyl-1D-myo-inositol 3-phosphate + H2O <=> 1-Phosphatidyl-D-myo-inositol + Orthophosphate (R03363, EC 3.1.3.67). Catalysed by phosphatidylinositol-3,4,5-trisphosphate 3-phosphatase and dual-specificity protein phosphatase PTEN: PTEN (116956938).
* 1-Phosphatidyl-D-myo-inositol => 1-Phosphatidyl-1D-myo-inositol 3-phosphate. ATP + 1-Phosphatidyl-D-myo-inositol <=> ADP + 1-Phosphatidyl-1D-myo-inositol 3-phosphate (R03362, EC 2.7.1.137, 2.7.1.154). Catalysed by phosphatidylinositol 3-kinase: PIK3C3 (116953600); phosphatidylinositol-4-phosphate 3-kinase: 116939884, 116944414; phosphoinositide-3-kinase regulatory subunit alpha/beta/delta: 116948911.
* 1-Phosphatidyl-1D-myo-inositol 3-phosphate => 1-Phosphatidyl-1D-myo-inositol 3,5-bisphosphate. ATP + 1-Phosphatidyl-1D-myo-inositol 3-phosphate <=> ADP + 1-Phosphatidyl-1D-myo-inositol 3,5-bisphosphate (R05802, EC 2.7.1.150). Catalysed by 1-phosphatidylinositol-3-phosphate 5-kinase: PIKFYVE (116948267).
* 1-Phosphatidyl-1D-myo-inositol 3,5-bisphosphate => 1-Phosphatidyl-1D-myo-inositol 5-phosphate. 1-Phosphatidyl-1D-myo-inositol 3,5-bisphosphate + H2O <=> 1-Phosphatidyl-1D-myo-inositol 5-phosphate + Orthophosphate (R10928, EC 3.1.3.95). Catalysed by myotubularin-related protein 1/2: MTMR2 (116942976); myotubularin-related protein 3/4: 116939148; myotubularin-related protein 6/7/8: 116942968, 116958362; myotubularin-related protein 14: MTMR14 (116951288).
* 1-Phosphatidyl-1D-myo-inositol 5-phosphate => 1-Phosphatidyl-D-myo-inositol 4,5-bisphosphate. ATP + 1-Phosphatidyl-1D-myo-inositol 5-phosphate <=> ADP + 1-Phosphatidyl-D-myo-inositol 4,5-bisphosphate (R05803, EC 2.7.1.149). Catalysed by 1-phosphatidylinositol-5-phosphate 4-kinase: PIP4K2B (116937616), PIP4K2A (116943875).
* 1-Phosphatidyl-D-myo-inositol 4,5-bisphosphate => Phosphatidylinositol-3,4,5-trisphosphate. ATP + 1-Phosphatidyl-D-myo-inositol 4,5-bisphosphate <=> ADP + Phosphatidylinositol-3,4,5-trisphosphate (R04545, EC 2.7.1.153). Catalysed by phosphatidylinositol-4,5-bisphosphate 3-kinase catalytic subunit alpha/beta/delta: PIK3CA (116938000), PIK3CD (116946949); phosphoinositide-3-kinase regulatory subunit alpha/beta/delta: 116948911.
* Phosphatidylinositol-3,4,5-trisphosphate => 1-Phosphatidyl-D-myo-inositol 4,5-bisphosphate. Phosphatidylinositol-3,4,5-trisphosphate + H2O <=> 1-Phosphatidyl-D-myo-inositol 4,5-bisphosphate + Orthophosphate (R04513, EC 3.1.3.67). Catalysed by phosphatidylinositol-3,4,5-trisphosphate 3-phosphatase and dual-specificity protein phosphatase PTEN: PTEN.
* 1-Phosphatidyl-D-myo-inositol 4,5-bisphosphate => 1-Phosphatidyl-1D-myo-inositol 5-phosphate. 1-Phosphatidyl-D-myo-inositol 4,5-bisphosphate + H2O <=> 1-Phosphatidyl-1D-myo-inositol 5-phosphate + Orthophosphate (R08981, EC 3.1.3.78). Catalysed by phosphatidylinositol-4,5-bisphosphate 4-phosphatase: PIP4P2 (116956136).
* Phosphatidylinositol-3,4,5-trisphosphate => 1-Phosphatidyl-1D-myo-inositol 3,4-bisphosphate. Phosphatidylinositol-3,4,5-trisphosphate + H2O <=> 1-Phosphatidyl-1D-myo-inositol 3,4-bisphosphate + Orthophosphate (R09827, EC 3.1.3.36, 3.1.3.86). Catalysed by inositol polyphosphate 5-phosphatase INPP5B/F: 116952895, INPP5B; phosphatidylinositol-3,4,5-trisphosphate 5-phosphatase 2: 116938343, 116956748, INPPL1 (116957855); inositol polyphosphate 5-phosphatase INPP5E: INPP5E; synaptojanin: SYNJ1.
* 1-Phosphatidyl-1D-myo-inositol 4-phosphate => 1,2-Diacyl-sn-glycerol + 1D-myo-Inositol 1,4-bisphosphate. 1-Phosphatidyl-1D-myo-inositol 4-phosphate + H2O <=> 1D-myo-Inositol 1,4-bisphosphate + 1,2-Diacyl-sn-glycerol (R10952, EC 3.1.4.11). Catalysed by phosphatidylinositol phospholipase C, gamma-1: 116945727, 116954188, 116957023; phosphatidylinositol phospholipase C, delta: 116938561, 116938622, 116947276; phosphatidylinositol phospholipase C, beta: PLCB1, 116943154, 116948421, 116953936; phosphatidylinositol phospholipase C, epsilon: PLCE1.
* 1-Phosphatidyl-1D-myo-inositol 4-phosphate => 1-Phosphatidyl-D-myo-inositol. 1-Phosphatidyl-1D-myo-inositol 4-phosphate + H2O <=> 1-Phosphatidyl-D-myo-inositol + Orthophosphate (R11680, EC 3.1.3.-). Catalysed by phosphatidylinositol 4-phosphatase: SACM1L (116945735); phosphatidylinositol 4-phosphatase: INPP5F (116940416).
* 1-Phosphatidyl-D-myo-inositol => 1-Phosphatidyl-1D-myo-inositol 5-phosphate. ATP + 1-Phosphatidyl-D-myo-inositol <=> ADP + 1-Phosphatidyl-1D-myo-inositol 5-phosphate (R10951, EC 2.7.1.150). Catalysed by 1-phosphatidylinositol-3-phosphate 5-kinase: PIKFYVE.

[Other genes on the map]
* CALML4 (116937812): calmodulin-like protein 4 [K02183]
* 116943208: calmodulin-A isoform X1 [K02183]
* 116947290: calmodulin-alpha-like [K02183]
* 116947843: calmodulin-1 [K02183]
* 116948322: calmodulin-1-like [K02183]
* 116955399: calmodulin-like [K02183]
* 116955848: calcium-binding protein 2-like [K02183]
* 116958597: calmodulin-like isoform X1 [K02183]
* 103091824: protein kinase C alpha type isoform X1 [K02677; EC 2.7.11.13]
* 116951511: protein kinase C alpha type-like [K02677; EC 2.7.11.13]
* BPNT2 (116942578): Golgi-resident adenosine 3',5'-bisphosphate 3'-phosphatase [K15759; EC 3.1.3.7]
